DUMP biosynthesis in Sphingomonas changnyeongensis

Class: Pyrimidine metabolism. Proteins placed by automatic annotation (unreviewed entries).

Sub-pathway: dUMP from dCTP (dUTP route)
Step 1 of 2: dCTP deaminase (EC 3.5.4.13). Genes: dcd (GVO57_04865, A0A7Z2NV50)
  dCTP + H2O + H(+) = dUTP + NH4(+) [RHEA:22680]
